Ubiquinone biosynthesis in Bradyrhizobium shewense

Class: Cofactor biosynthesis. Proteins placed by automatic annotation (unreviewed entries).

Member: 4-hydroxybenzoate polyprenyltransferase (EC 2.5.1.39). Genes: ubiA (GA0061098_1008309, A0A1C3WNI2)
  all-trans-octaprenyl diphosphate + 4-hydroxybenzoate = 4-hydroxy-3-(all-trans-octaprenyl)benzoate + diphosphate [RHEA:27782]
Member: 2-methoxy-6-polyprenyl-1,4-benzoquinol methylase (EC 2.1.1.201); demethylmenaquinone methyltransferase (EC 2.1.1.163). Genes: ubiE (GA0061098_1013139, A0A1C3X9S3)
  a 2-methoxy-6-(all-trans-polyprenyl)benzene-1,4-diol + S-adenosyl-L-methionine = a 5-methoxy-2-methyl-3-(all-trans-polyprenyl)benzene-1,4-diol + S-adenosyl-L-homocysteine + H(+) [RHEA:28286]
  a 2-demethylmenaquinol + S-adenosyl-L-methionine = a menaquinol + S-adenosyl-L-homocysteine + H(+) [RHEA:42640]
Member: 3-demethylubiquinol 3-O-methyltransferase (EC 2.1.1.64); 2-polyprenyl-6-hydroxyphenol methylase (EC 2.1.1.222). Genes: ubiG (GA0061098_102934, A0A1C3XQY8)
  a 3-demethylubiquinol + S-adenosyl-L-methionine = a ubiquinol + S-adenosyl-L-homocysteine + H(+) [RHEA:44380]
  a 3-(all-trans-polyprenyl)benzene-1,2-diol + S-adenosyl-L-methionine = a 2-methoxy-6-(all-trans-polyprenyl)phenol + S-adenosyl-L-homocysteine + H(+) [RHEA:31411]
Other members. Genes: GA0061098_1013140 (A0A1C3X9R7), ubiU (GA0061098_101470, A0A1C3XCQ4), ubiV (GA0061098_101469, A0A1C3XCR4), GA0061098_1015139 (A0A1C3XGI3), GA0061098_102193 (A0A1C3XPA5)
